Organism: Vaccinium macrocarpon
Source: MapMan bin assignment (PLAZA 5.0)

Pentakisphosphate (2):
vmacro13340 vmacro21674

Polyphosphate multikinase (1):
vmacro19099

Polyphosphate (2):
vmacro01939, vmacro21386

Trisphosphate (1):
vmacro05599

Bifunctional pyrophosphate phosphatase (2):
vmacro05748, vmacro05747

MapMan bin: Multi-process regulation > phosphatidylinositol and inositol phosphate system > biosynthesis > inositol phosphate kinase activities
Identifier: 27.5.1.5
Parent bin: Multi-process regulation > phosphatidylinositol and inositol phosphate system > biosynthesis
Child terms with annotated genes: Multi-process regulation > phosphatidylinositol and inositol phosphate system > biosynthesis > inositol phosphate kinase activities > inositol pentakisphosphate kinase (IPK1) (2); Multi-process regulation > phosphatidylinositol and inositol phosphate system > biosynthesis > inositol phosphate kinase activities > inositol polyphosphate multikinase (IPK2) (1); Multi-process regulation > phosphatidylinositol and inositol phosphate system > biosynthesis > inositol phosphate kinase activities > inositol polyphosphate kinase (ITPK) (2); Multi-process regulation > phosphatidylinositol and inositol phosphate system > biosynthesis > inositol phosphate kinase activities > inositol trisphosphate kinase (ITPK4) (1); Multi-process regulation > phosphatidylinositol and inositol phosphate system > biosynthesis > inositol phosphate kinase activities > bifunctional inositol pyrophosphate kinase and phosphatase (VIP) (2)
